Thiamine diphosphate biosynthesis in Lysobacter arseniciresistens ZS79

Class: Cofactor biosynthesis. Proteins placed by automatic annotation (unreviewed entries).

Sub-pathway: thiamine phosphate from 4-amino-2-methyl-5-diphosphomethylpyrimidine and 4-methyl-5-(2-phosphoethyl)-thiazole
Step 1 of 1: thiamine phosphate synthase (EC 2.5.1.3). Genes: thiE (N799_09420, A0A0A0EWN3)
  2-(2-carboxy-4-methylthiazol-5-yl)ethyl phosphate + 4-amino-2-methyl-5-(diphosphooxymethyl)pyrimidine + 2 H(+) = thiamine phosphate + CO2 + diphosphate [RHEA:47848]
  2-[(2R,5Z)-2-carboxy-4-methylthiazol-5(2H)-ylidene]ethyl phosphate + 4-amino-2-methyl-5-(diphosphooxymethyl)pyrimidine + 2 H(+) = thiamine phosphate + CO2 + diphosphate [RHEA:47844]
  4-methyl-5-(2-phosphooxyethyl)-thiazole + 4-amino-2-methyl-5-(diphosphooxymethyl)pyrimidine + H(+) = thiamine phosphate + diphosphate [RHEA:22328]

Sub-pathway: thiamine diphosphate from thiamine phosphate
Step 1 of 1: thiamine-phosphate kinase (EC 2.7.4.16). Genes: thiL (N799_03795, A0A0A0EXB7)
  thiamine phosphate + ATP = thiamine diphosphate + ADP [RHEA:15913]

Not placed at a step:
Member: phosphomethylpyrimidine synthase (EC 4.1.99.17). Genes: thiC (N799_09325, A0A0A0EVC8)
  5-amino-1-(5-phospho-beta-D-ribosyl)imidazole + S-adenosyl-L-methionine = 4-amino-2-methyl-5-(phosphooxymethyl)pyrimidine + CO + 5'-deoxyadenosine + formate + L-methionine + 3 H(+) [RHEA:24840]
Member: thiazole synthase (EC 2.8.1.10). Genes: thiG (N799_08080, A0A0A0F7R4)
  [ThiS sulfur-carrier protein]-C-terminal-Gly-aminoethanethioate + 2-iminoacetate + 1-deoxy-D-xylulose 5-phosphate = [ThiS sulfur-carrier protein]-C-terminal Gly-Gly + 2-[(2R,5Z)-2-carboxy-4-methylthiazol-5(2H)-ylidene]ethyl phosphate + 2 H2O + H(+) [RHEA:26297]
Other members. Genes: N799_08970 (A0A0A0ET80)
